Pathway: Butanoate metabolism - Metapseudomonas otitidis
KEGG pathway poj00650
Organism: Metapseudomonas otitidis (Prokaryotes > Bacteria > other Gammaproteobacteria > Metapseudomonas)
Genes are placed on KEGG's reference pathway by orthology. The organism may not use every step.
Class: Metabolism > Carbohydrate metabolism

Reactions:
Acetyl-CoA <=> Acetoacetyl-CoA. 2 Acetyl-CoA <=> CoA + Acetoacetyl-CoA (R00238, EC 2.3.1.9). Catalysed by acetyl-CoA C-acetyltransferase: PtoMrB4_47140, atoB_2 (PtoMrB4_48460), PtoMrB4_07270, PtoMrB4_20690, atoB_1 (PtoMrB4_21840), PtoMrB4_27210, PtoMrB4_29600.
(S)-3-Hydroxy-3-methylglutaryl-CoA => Acetoacetate + Acetyl-CoA. (S)-3-Hydroxy-3-methylglutaryl-CoA <=> Acetyl-CoA + Acetoacetate (R01360, EC 4.1.3.4). Catalysed by hydroxymethylglutaryl-CoA lyase: liuE (PtoMrB4_32020).
4-Aminobutanoate <=> Succinate semialdehyde. 4-Aminobutanoate + 2-Oxoglutarate <=> Succinate semialdehyde + L-Glutamate (R01648, EC 2.6.1.19). Catalysed by 5-aminovalerate/4-aminobutyrate aminotransferase: davT (PtoMrB4_54560).
Succinate semialdehyde => Succinate. Succinate semialdehyde + NAD+ + H2O <=> Succinate + NADH + H+ (R00713, EC 1.2.1.16). Catalysed by succinate-semialdehyde dehydrogenase / glutarate-semialdehyde dehydrogenase: davD_3 (PtoMrB4_54570), davD_1 (PtoMrB4_16720), gabD (PtoMrB4_20590), davD_2 (PtoMrB4_31250).
Succinate semialdehyde => Succinate. Succinate semialdehyde + NADP+ + H2O <=> Succinate + NADPH + H+ (R00714, EC 1.2.1.16, 1.2.1.79). Catalysed by succinate-semialdehyde dehydrogenase / glutarate-semialdehyde dehydrogenase: davD_3, davD_1, gabD, davD_2.
Acetoacetate <=> Acetoacetyl-CoA. Succinyl-CoA + Acetoacetate <=> Succinate + Acetoacetyl-CoA (R00410, EC 2.8.3.5). Catalysed by 3-oxoacid CoA-transferase subunit A: dhcA (PtoMrB4_21820); 3-oxoacid CoA-transferase subunit B: dhcB (PtoMrB4_21830).
Acetoacetate => Acetoacetyl-CoA. ATP + Acetoacetate + CoA <=> AMP + Diphosphate + Acetoacetyl-CoA (R01357, EC 6.2.1.16). Catalysed by acetoacetyl-CoA synthetase: PtoMrB4_33730.
Succinate <=> Fumarate. Quinone + Succinate <=> Hydroquinone + Fumarate (R02164, EC 1.3.5.1). Catalysed by succinate dehydrogenase flavoprotein subunit: sdhA (PtoMrB4_35410); succinate dehydrogenase iron-sulfur subunit: sdhB (PtoMrB4_35400); succinate dehydrogenase cytochrome b subunit: sdhC (PtoMrB4_35430); succinate dehydrogenase membrane anchor subunit: sdhD (PtoMrB4_35420).
Pyruvate => (S)-2-Acetolactate. (S)-2-Acetolactate + CO2 <=> 2 Pyruvate (R00226, EC 2.2.1.6). Catalysed by acetolactate synthase I/II/III large subunit: ilvI (PtoMrB4_48120), PtoMrB4_02670, ilvB (PtoMrB4_20910), PtoMrB4_37300; acetolactate synthase I/III small subunit: ilvH (PtoMrB4_48110).
(R)-Acetoin <=> (R,R)-Butane-2,3-diol. (R,R)-Butane-2,3-diol + NAD+ <=> (R)-Acetoin + NADH + H+ (R02946, EC 1.1.1.4). Catalysed by (R,R)-butanediol dehydrogenase / meso-butanediol dehydrogenase / diacetyl reductase: PtoMrB4_34310; meso-butanediol dehydrogenase / (S,S)-butanediol dehydrogenase / diacetyl reductase: PtoMrB4_34360.
Diacetyl => (R)-Acetoin. (R)-Acetoin + NAD+ <=> Diacetyl + NADH + H+ (R02855, EC 1.1.1.303). Catalysed by (R,R)-butanediol dehydrogenase / meso-butanediol dehydrogenase / diacetyl reductase: PtoMrB4_34310; meso-butanediol dehydrogenase / (S,S)-butanediol dehydrogenase / diacetyl reductase: PtoMrB4_34360.
Diacetyl => (S)-Acetoin. Diacetyl + NADH + H+ <=> (S)-Acetoin + NAD+ (R09078, EC 1.1.1.304). Catalysed by meso-butanediol dehydrogenase / (S,S)-butanediol dehydrogenase / diacetyl reductase: PtoMrB4_34360; meso-butanediol dehydrogenase / (S,S)-butanediol dehydrogenase / diacetyl reductase: PtoMrB4_39550.
(S)-Acetoin <=> (S,S)-Butane-2,3-diol. (S,S)-Butane-2,3-diol + NAD+ <=> (S)-Acetoin + NADH + H+ (R03707, EC 1.1.1.76). Catalysed by meso-butanediol dehydrogenase / (S,S)-butanediol dehydrogenase / diacetyl reductase: PtoMrB4_34360; meso-butanediol dehydrogenase / (S,S)-butanediol dehydrogenase / diacetyl reductase: PtoMrB4_39550.
Butanoyl-CoA => Crotonoyl-CoA. Butanoyl-CoA + FAD <=> FADH2 + Crotonoyl-CoA (R01175, EC 1.3.8.1). Catalysed by butyryl-CoA dehydrogenase: PtoMrB4_27220.
Crotonoyl-CoA => Butanoyl-CoA. Butanoyl-CoA + NAD+ <=> Crotonoyl-CoA + NADH + H+ (R01171, EC 1.3.1.44). Catalysed by enoyl-[acyl-carrier protein] reductase / trans-2-enoyl-CoA reductase (NAD+): fabV (PtoMrB4_10190).
Crotonoyl-CoA <=> (S)-3-Hydroxybutanoyl-CoA. (S)-3-Hydroxybutanoyl-CoA <=> Crotonoyl-CoA + H2O (R03026, EC 4.2.1.17). Catalysed by enoyl-CoA hydratase: paaF (PtoMrB4_25190), PtoMrB4_44000; 3-hydroxyacyl-CoA dehydrogenase / enoyl-CoA hydratase / 3-hydroxybutyryl-CoA epimerase: PtoMrB4_20700; 3-hydroxyacyl-CoA dehydrogenase / enoyl-CoA hydratase / 3-hydroxybutyryl-CoA epimerase / enoyl-CoA isomerase: fadB (PtoMrB4_17260).
(S)-3-Hydroxybutanoyl-CoA <=> Acetoacetyl-CoA. (S)-3-Hydroxybutanoyl-CoA + NAD+ <=> Acetoacetyl-CoA + NADH + H+ (R01975, EC 1.1.1.35). Catalysed by 3-hydroxyacyl-CoA dehydrogenase / enoyl-CoA hydratase / 3-hydroxybutyryl-CoA epimerase: PtoMrB4_20700; 3-hydroxyacyl-CoA dehydrogenase / enoyl-CoA hydratase / 3-hydroxybutyryl-CoA epimerase / enoyl-CoA isomerase: fadB.
(S)-3-Hydroxybutanoyl-CoA <=> Acetoacetyl-CoA. (S)-3-Hydroxybutanoyl-CoA + NADP+ <=> Acetoacetyl-CoA + NADPH + H+ (R01976, EC 1.1.1.157). Catalysed by 3-hydroxybutyryl-CoA dehydrogenase: PtoMrB4_25170, PtoMrB4_43990.
(S)-3-Hydroxybutanoyl-CoA <=> (R)-3-Hydroxybutanoyl-CoA (R03276, EC 5.1.2.3). Catalysed by 3-hydroxyacyl-CoA dehydrogenase / enoyl-CoA hydratase / 3-hydroxybutyryl-CoA epimerase: PtoMrB4_20700; 3-hydroxyacyl-CoA dehydrogenase / enoyl-CoA hydratase / 3-hydroxybutyryl-CoA epimerase / enoyl-CoA isomerase: fadB.
(R)-3-Hydroxybutanoyl-CoA <=> Crotonoyl-CoA. (R)-3-Hydroxybutanoyl-CoA <=> Crotonoyl-CoA + H2O (R03027, EC 4.2.1.55). Catalysed by 3-hydroxybutyryl-CoA dehydratase: PtoMrB4_14930.
(R)-3-Hydroxybutanoyl-CoA <=> Poly-beta-hydroxybutyrate. n (R)-3-Hydroxybutanoyl-CoA <=> Poly-beta-hydroxybutyrate + n CoA (R04254, EC 2.3.1.304). Catalysed by poly[(R)-3-hydroxyalkanoate] polymerase subunit PhaC: phaC1 (PtoMrB4_52190), phaC2 (PtoMrB4_52210).
2-Hydroxyglutarate <=> 2-Hydroxyglutaryl-CoA. Acetyl-CoA + 2-Hydroxyglutarate <=> Acetate + 2-Hydroxyglutaryl-CoA (R04000, EC 2.8.3.12). Catalysed by glutaconate CoA-transferase, subunit A: PtoMrB4_30840; glutaconate CoA-transferase, subunit B: PtoMrB4_30830.
Succinyl-CoA <=> Succinate. Succinyl-CoA + Acetate <=> Acetyl-CoA + Succinate (R10343, EC 2.8.3.18). Catalysed by succinyl-CoA:acetate CoA-transferase: PtoMrB4_55100.
meso-2,3-Butanediol <=> (S)-Acetoin. meso-2,3-Butanediol + NAD+ <=> (S)-Acetoin + NADH + H+ (R10504, EC 1.1.1.-). Catalysed by (R,R)-butanediol dehydrogenase / meso-butanediol dehydrogenase / diacetyl reductase: PtoMrB4_34310.
meso-2,3-Butanediol <=> (R)-Acetoin. meso-2,3-Butanediol + NAD+ <=> (R)-Acetoin + NADH + H+ (R10505, EC 1.1.1.-). Catalysed by meso-butanediol dehydrogenase / (S,S)-butanediol dehydrogenase / diacetyl reductase: PtoMrB4_34360; meso-butanediol dehydrogenase / (S,S)-butanediol dehydrogenase / diacetyl reductase: PtoMrB4_39550.

Compounds on the reference map, across all species:
Pyruvate; Acetyl-CoA; L-Glutamate; 2-Oxoglutarate; Succinate; Succinyl-CoA; Fumarate; Methanol; Butanoyl-CoA; Acetoacetate; Acetone; Succinate semialdehyde; Butanoic acid; Acetoacetyl-CoA; 4-Aminobutanoate; (S)-3-Hydroxy-3-methylglutaryl-CoA; (R)-Malate; Diacetyl; (R)-Acetoin; Crotonoyl-CoA; 4-Hydroxybutanoic acid; (R)-3-Hydroxybutanoate; (S)-3-Hydroxybutanoyl-CoA; Maleic acid; Butanal; (S)-Acetoin; Propan-2-ol; Vinylacetyl-CoA; Glutaconyl-1-CoA; Butanoylphosphate; 2-Hydroxyglutarate; (R,R)-Butane-2,3-diol; (S,S)-Butane-2,3-diol; 2-Hydroxyglutaryl-CoA; (R)-3-Hydroxybutanoyl-CoA; (R)-3-((R)-3-Hydroxybutanoyloxy)butanoate; (S)-2-Acetolactate; 1-Butanol; Poly-beta-hydroxybutyrate; 3-Butynoate; 3-Butyn-1-al; 3-Butyn-1-ol; 4-Hydroxybutyryl-CoA; Methyl acetate; meso-2,3-Butanediol; Propane; Butane

Related pathways:
Glycolysis / Gluconeogenesis; Citrate cycle (TCA cycle); Alanine, aspartate and glutamate metabolism; Arginine and proline metabolism; Pyruvate metabolism; Vitamin B6 metabolism
